cellulose biosynthesis

Organism: Coccomyxa subellipsoidea C-169
Source: CsubellipsoideaCyc 1.0 (computationally predicted pathway/genome database)

Reactions in order:
1. UDP-α-D-glucose + cellulose => cellulose + UDP (EC 2.4.1.12; CELLULOSE-SYNTHASE-UDP-FORMING-RXN)
   enzyme: cellulose synthase, encoded by 65070; evidence: computational

Genes (1): 65070

Identifier: PWY-1001
Pathway class: Secondary Cell Wall; Primary Cell Wall; Polysaccharide Biosynthesis
Evidence: computational

Summary:
Supporting evidence for this pathway in Coccomyxa subellipsoidea C-169: This pathway is on the list of Common Viridiplantae Pathways, which includes pathways that are thought to be present in all or most Viridiplantae species including algae. 

Summary from MetaCyc:

Cellulose is the most abundant organic polymer found in nature. It is produced by plants, some animals, algae, fungi, flagellates and bacteria such as Gluconacetobacter xylinus, Agrobacterium tumefaciens and Rhizobium spp. [PMID 2030672]. Cellulose is an intrinsic structural component of plant primary and secondary cell walls, building a network with other carbohydrate polymers. Bacteria generally produce cellulose as an extracellular component for mechanical and chemical protection, but it can also be used to facilitate cell adhesion to host tissue [PMID 7462151]. Cellulose accounts for about 20% (by weight) of the plant primary cell walls, and about 50% of the secondary cell walls.

The primary structure of cellulose is a linear array of D-glucose molecules joined by β (1,4) glycosyl linkage. The biosynthesis of cellulose is catalyzed by the cellulose synthase enzyme complex which is visualized as rosettes located in the plasma membrane. It is proposed that each rosette is composed of six subunits, and each rosette subunit in turn is composed of 6 cellulose synthases. Each individual cellulose synthase catalyzes the formation of one glucan chain which then associates with neighbor chains of the same rosette to form cellulose microfibrils [PMID 12514238].

In Arabidopsis the substrate for cellulose synthesis is UDP-glucose channeled from sucrose degradation. At least six cellulose synthase genes were shown to be required in cellulose synthesis in Arabidopsis. G-1681, G-1682, and G-1683 are involved in cellulose biosynthesis in the primary walls. G-1684, G-1685, and G-1686 are involved in cellulose synthesis in the secondary walls. Mutant and mutant complementation analysis indicate that these isoforms of cellulose synthase are not functionally redundant. 

It was hypothesized that cellulose synthesis requires a primer, similar to glycogen biosynthesis. Recent work in cotton has shown that sitosterol-β-glucose can serve as a primer. UDP-glucose can be used to form sterol cellodextrins from sitosterol-β-glucose, presumably catalyzed by a cellulose synthase [PMID 11778054]. 

It has been shown that in addition to cellulose synthase 1,4-β-D-glucan 4-glucanohydrolase is also required in cellulose biosynthesis. It is possibly involved in trimming off defective glucans from the growing microfibrils, or cleaving off the sitosterol-β-glucose primer from the growing glucan chains [PMID 11351091].
